Membrane Lipid Metabolism in Curvibacter lanceolatus ATCC 14669
Subsystem of EMBL GEMs Curvibacter lanceolatus ATCC 14669, a genome-scale metabolic model of Curvibacter lanceolatus ATCC 14669. It holds 54 reactions and 43 genes.
The model file names no subsystems; reactions are grouped by the subsystem or pathway that their identifiers have in BiGG, VMH, KEGG or MetaCyc, so a group may be only a fragment of its pathway.

- Butanoyl-CoA + FAD ⇌ Crotonoyl-CoA + FADH2 in the cytosol. Acyl-CoA dehydrogenase (butanoyl-CoA) (EC 1.3.99.3), encoded by WP_019573117.1 or WP_019573171.1 or WP_019573965.1 or WP_019574179.1 or WP_019574668.1 or WP_019576404.1 or WP_019576585.1 or WP_019577511.1 or WP_031253871.1.
- (S)-3-Hydroxybutanoyl-CoA ⇌ Crotonoyl-CoA + H2O in the cytosol. 3-hydroxyacyl-CoA dehydratase (3-hydroxybutanoyl-CoA) (EC 4.2.1.55), encoded by WP_019573149.1 or WP_019574177.1 or WP_019574703.1 or WP_019574917.1 or WP_019575511.1 or WP_019575778.1 or WP_019577086.1 or WP_019577141.1 or WP_019577417.1.
- FAD + Hexanoyl-CoA (n-C6:0CoA) ⇌ FADH2 + Trans-Hex-2-enoyl-CoA in the cytosol. Acyl-CoA dehydrogenase (hexanoyl-CoA) (EC 1.3.99.3), encoded by WP_019573117.1 or WP_019573171.1 or WP_019573965.1 or WP_019574179.1 or WP_019574668.1 or WP_019576404.1 or WP_019576585.1 or WP_019577511.1 or WP_031253871.1.
- (S)-3-Hydroxyhexanoyl-CoA ⇌ H2O + Trans-Hex-2-enoyl-CoA in the cytosol. 3-hydroxyacyl-CoA dehydratase (3-hydroxyhexanoyl-CoA) (EC 4.2.1.74), encoded by WP_019573149.1 or WP_019574177.1 or WP_019574703.1 or WP_019574917.1 or WP_019575778.1 or WP_019577086.1 or WP_019577141.1 or WP_019577417.1.
- FAD + Octanoyl-CoA (n-C8:0CoA) ⇌ FADH2 + Trans-Oct-2-enoyl-CoA in the cytosol. Acyl-CoA dehydrogenase (octanoyl-CoA) (EC 1.3.99.3), encoded by WP_019573117.1 or WP_019573171.1 or WP_019573965.1 or WP_019574179.1 or WP_019574668.1 or WP_019576585.1 or WP_019577511.1 or WP_031253871.1.
- (S)-3-Hydroxyoctanoyl-CoA ⇌ H2O + Trans-Oct-2-enoyl-CoA in the cytosol. 3-hydroxyacyl-CoA dehydratase (3-hydroxyoctanoyl-CoA) (EC 4.2.1.74), encoded by WP_019573149.1 or WP_019574177.1 or WP_019574703.1 or WP_019574917.1 or WP_019575778.1 or WP_019577086.1 or WP_019577141.1 or WP_019577417.1.
- Dodecanoyl-CoA (n-C12:0CoA) + FAD → Trans-Dodec-2-enoyl-CoA + FADH2 in the cytosol. Acyl-CoA dehydrogenase (dodecanoyl-CoA) (EC 1.3.99.3), encoded by WP_019573117.1 or WP_019573171.1 or WP_019573965.1 or WP_019574179.1 or WP_019574668.1 or WP_019576585.1 or WP_019577511.1 or WP_031253871.1.
- (S)-3-Hydroxydodecanoyl-CoA ⇌ Trans-Dodec-2-enoyl-CoA + H2O in the cytosol. 3-hydroxyacyl-CoA dehydratase (3-hydroxydodecanoyl-CoA) (EC 4.2.1.74), encoded by WP_019573149.1 or WP_019574177.1 or WP_019574703.1 or WP_019574917.1 or WP_019575778.1 or WP_019577086.1 or WP_019577141.1 or WP_019577417.1.
- FAD + Tetradecanoyl-CoA (n-C14:0CoA) ⇌ FADH2 + Trans-Tetradec-2-enoyl-CoA in the cytosol. Acyl-CoA dehydrogenase (tetradecanoyl-CoA) (EC 1.3.99.3), encoded by WP_019573117.1 or WP_019573171.1 or WP_019573965.1 or WP_019574179.1 or WP_019574668.1 or WP_019576585.1 or WP_019577511.1 or WP_031253871.1.
- Tetradecenoyl-CoA (n-C14:1CoA) ⇌ Trans-Tetradec-2-enoyl-CoA in the cytosol. 3-cis-2-trans-enoyl-CoA isomerase (EC 5.3.3.8), encoded by WP_019573149.1 or WP_019574917.1 or WP_019575323.1 or WP_019575778.1 or WP_019577141.1 or WP_019577417.1.
- (S)-3-Hydroxytetradecanoyl-CoA ⇌ H2O + Trans-Tetradec-2-enoyl-CoA in the cytosol. 3-hydroxyacyl-CoA dehydratase (3-hydroxytetradecanoyl-CoA) (EC 4.2.1.74), encoded by WP_019573149.1 or WP_019574177.1 or WP_019574703.1 or WP_019574917.1 or WP_019575778.1 or WP_019577086.1 or WP_019577141.1 or WP_019577417.1.
- FAD + Stearoyl-CoA (n-C18:0CoA) ⇌ FADH2 + Trans-Octadec-2-enoyl-CoA in the cytosol. Acyl-CoA dehydrogenase (octadecanoyl-CoA), encoded by WP_019573117.1 or WP_019573171.1 or WP_019573965.1 or WP_019574179.1 or WP_019574668.1 or WP_019576585.1 or WP_019577511.1 or WP_031253871.1.
- Octadecenoyl-CoA (n-C18:1CoA) ⇌ Trans-Octadec-2-enoyl-CoA in the cytosol. 3-cis-2-trans-enoyl-CoA isomerase (EC 5.3.3.8), encoded by WP_019573149.1 or WP_019574917.1 or WP_019575323.1 or WP_019575778.1 or WP_019577141.1 or WP_019577417.1.
- (S)-3-Hydroxyoctadecanoyl-CoA ⇌ H2O + Trans-Octadec-2-enoyl-CoA in the cytosol. 3-hydroxyacyl-CoA dehydratase (3-hydroxyoctadecanoyl-CoA) (EC 4.2.1.134), encoded by WP_019573149.1 or WP_019574917.1 or WP_019575778.1 or WP_019577086.1 or WP_019577141.1 or WP_019577417.1.
- Hexadecenoyl-CoA (n-C16:1CoA) ⇌ Trans-Hexadec-2-enoyl-CoA in the cytosol. 3-cis-2-trans-enoyl-CoA isomerase (EC 5.3.3.8), encoded by WP_019573149.1 or WP_019574917.1 or WP_019575323.1 or WP_019575778.1 or WP_019577141.1 or WP_019577417.1.
- FAD + Palmitoyl-CoA (n-C16:0CoA) ⇌ FADH2 + Trans-Hexadec-2-enoyl-CoA in the cytosol. Acyl-CoA dehydrogenase (hexadecanoyl-CoA) (EC 1.3.99.3), encoded by WP_019573117.1 or WP_019573171.1 or WP_019573965.1 or WP_019574179.1 or WP_019574668.1 or WP_019576585.1 or WP_019577511.1 or WP_031253871.1.
- (S)-3-Hydroxyhexadecanoyl-CoA ⇌ H2O + Trans-Hexadec-2-enoyl-CoA in the cytosol. 3-hydroxyacyl-CoA dehydratase (3-hydroxyhexadecanoyl-CoA) (EC 4.2.1.74), encoded by WP_019573149.1 or WP_019574177.1 or WP_019574703.1 or WP_019574917.1 or WP_019575778.1 or WP_019577086.1 or WP_019577141.1 or WP_019577417.1.
- 2 Acetyl-CoA ⇌ Acetoacetyl-CoA + CoA in the cytosol. Acetyl-CoA C-acetyltransferase (EC 2.3.1.9), encoded by WP_019573114.1 or WP_019573151.1 or WP_019573511.1 or WP_019574175.1 or WP_019575237.1 or WP_019575357.1 or WP_019575698.1 or WP_019577414.1 or WP_019577717.1.
- Acetoacetyl-CoA + H+ + NADH ⇌ (S)-3-Hydroxybutanoyl-CoA + NAD+ in the cytosol. 3-hydroxyacyl-CoA dehydrogenase (acetoacetyl-CoA) (EC 1.1.1.35), encoded by WP_019574177.1 or WP_019577086.1 or WP_019577199.1.
- (S)-3-Hydroxybutanoyl-CoA + NAD+ → Acetoacetyl-CoA + H+ + NADH in the cytosol. 3-hydroxyacyl-CoA dehydrogenase (acetoacetyl-CoA) (EC 1.1.1.35), encoded by WP_019575323.1 or WP_019575511.1 or WP_019577086.1 or WP_019577645.1.
- Acetoacetyl-CoA + CoA → 2 Acetyl-CoA in the cytosol. 3-ketoacyl-CoA thiolase (EC 2.3.1.9), encoded by WP_019575698.1 or WP_019576401.1.
- Acetyl-CoA + Butanoyl-CoA ⇌ 3-Oxohexanoyl-CoA + CoA in the cytosol. Acetyl-CoA C-acyltransferase (butanoyl-CoA) (r) (EC 2.3.1.9), encoded by WP_019573511.1 or WP_019574175.1 or WP_019575237.1 or WP_019575698.1 or WP_019577717.1.
- 3-Oxohexanoyl-CoA + H+ + NADH ⇌ (S)-3-Hydroxyhexanoyl-CoA + NAD+ in the cytosol. 3-hydroxyacyl-CoA dehydrogenase (3-oxohexanoyl-CoA) (EC 1.1.1.35), encoded by WP_019574177.1 or WP_019577086.1 or WP_019577199.1.
- (S)-3-Hydroxyhexanoyl-CoA + NAD+ → 3-Oxohexanoyl-CoA + H+ + NADH in the cytosol. 3-hydroxyacyl-CoA dehydrogenase (3-oxohexanoyl-CoA) (EC 1.1.1.35), encoded by WP_019575323.1 or WP_019577086.1 or WP_019577645.1.
- Acetyl-CoA + Hexanoyl-CoA (n-C6:0CoA) ⇌ 3-Oxooctanoyl-CoA + CoA in the cytosol. Acetyl-CoA C-acyltransferase (hexanoyl-CoA) (r) (EC 2.3.1.9), encoded by WP_019573511.1 or WP_019574175.1 or WP_019575237.1 or WP_019575698.1.
- 3-Oxooctanoyl-CoA + H+ + NADH ⇌ (S)-3-Hydroxyoctanoyl-CoA + NAD+ in the cytosol. 3-hydroxyacyl-CoA dehydrogenase (3-oxooctanoyl-CoA) (EC 1.1.1.35), encoded by WP_019574177.1 or WP_019577086.1 or WP_019577199.1.
- (S)-3-Hydroxyoctanoyl-CoA + NAD+ → 3-Oxooctanoyl-CoA + H+ + NADH in the cytosol. 3-hydroxyacyl-CoA dehydrogenase (3-oxooctanoyl-CoA) (EC 1.1.1.35), encoded by WP_019575323.1 or WP_019577086.1 or WP_019577645.1.
- Acetyl-CoA + Octanoyl-CoA (n-C8:0CoA) ⇌ 3-Oxodecanoyl-CoA + CoA in the cytosol. Acetyl-CoA C-acyltransferase (octanoyl-CoA) (r) (EC 2.3.1.9), encoded by WP_019573511.1 or WP_019574175.1 or WP_019575237.1 or WP_019575698.1.
- 3-Oxodecanoyl-CoA + H+ + NADH ⇌ (S)-3-Hydroxydecanoyl-CoA + NAD+ in the cytosol. 3-hydroxyacyl-CoA dehydrogenase (3-oxodecanoyl-CoA) (EC 1.1.1.35), encoded by WP_019574177.1 or WP_019577086.1 or WP_019577199.1.
- (S)-3-Hydroxydecanoyl-CoA ⇌ Trans-Dec-2-enoyl-CoA + H2O in the cytosol. 3-hydroxyacyl-CoA dehydratase (3-hydroxydecanoyl-CoA) (EC 4.2.1.74), encoded by WP_019573149.1 or WP_019574177.1 or WP_019574703.1 or WP_019574917.1 or WP_019575778.1 or WP_019577086.1 or WP_019577141.1 or WP_019577417.1.
- Decanoyl-CoA (n-C10:0CoA) + FAD ⇌ Trans-Dec-2-enoyl-CoA + FADH2 in the cytosol. Acyl-CoA dehydrogenase (decanoyl-CoA) (EC 1.3.99.3), encoded by WP_019573117.1 or WP_019573171.1 or WP_019573965.1 or WP_019574179.1 or WP_019574668.1 or WP_019576585.1 or WP_019577511.1 or WP_031253871.1.
- (S)-3-Hydroxydecanoyl-CoA + NAD+ → 3-Oxodecanoyl-CoA + H+ + NADH in the cytosol. 3-hydroxyacyl-CoA dehydrogenase (3-oxodecanoyl-CoA) (EC 1.1.1.35), encoded by WP_019575323.1 or WP_019577086.1 or WP_019577645.1.
- Acetyl-CoA + Dodecanoyl-CoA (n-C12:0CoA) ⇌ 3-Oxotetradecanoyl-CoA + CoA in the cytosol. Acetyl-CoA C-acyltransferase (dodecanoyl-CoA) (r) (EC 2.3.1.9), encoded by WP_019573511.1 or WP_019574175.1 or WP_019575237.1 or WP_019575698.1.
- 3-Oxotetradecanoyl-CoA + H+ + NADH ⇌ (S)-3-Hydroxytetradecanoyl-CoA + NAD+ in the cytosol. 3-hydroxyacyl-CoA dehydrogenase (3-oxotetradecanoyl-CoA) (EC 1.1.1.35), encoded by WP_019574177.1 or WP_019577086.1 or WP_019577199.1.
- (S)-3-Hydroxytetradecanoyl-CoA + NAD+ → 3-Oxotetradecanoyl-CoA + H+ + NADH in the cytosol. 3-hydroxyacyl-CoA dehydrogenase (3-oxotetradecanoyl-CoA) (EC 1.1.1.35), encoded by WP_019575323.1 or WP_019577086.1 or WP_019577645.1.
- Acetyl-CoA + Tetradecanoyl-CoA (n-C14:0CoA) ⇌ 3-Oxohexadecanoyl-CoA + CoA in the cytosol. Acetyl-CoA C-acyltransferase (tetradecanoyl-CoA) (r) (EC 2.3.1.9), encoded by WP_019573511.1 or WP_019574175.1 or WP_019575237.1 or WP_019575698.1.
- 3-Oxohexadecanoyl-CoA + H+ + NADH ⇌ (S)-3-Hydroxyhexadecanoyl-CoA + NAD+ in the cytosol. 3-hydroxyacyl-CoA dehydrogenase (3-oxohexadecanoyl-CoA) (EC 1.1.1.35), encoded by WP_019574177.1 or WP_019577086.1 or WP_019577199.1.
- (S)-3-Hydroxyhexadecanoyl-CoA + NAD+ → 3-Oxohexadecanoyl-CoA + H+ + NADH in the cytosol. 3-hydroxyacyl-CoA dehydrogenase (3-oxohexadecanoyl-CoA) (EC 1.1.1.35), encoded by WP_019575323.1 or WP_019577086.1 or WP_019577645.1.
- 3-Oxooctadecanoyl-CoA + CoA ⇌ Acetyl-CoA + Palmitoyl-CoA (n-C16:0CoA) in the cytosol. Acetyl-CoA acyltransferase (hexadecanoyl-CoA), (r), encoded by WP_019573511.1 or WP_019575237.1 or WP_019575698.1.
- Acetyl-CoA + ATP + Bicarbonate → ADP + H+ + Malonyl-CoA + Phosphate in the cytosol. Acetyl-CoA carboxylase (EC 6.4.1.2), encoded by WP_019574432.1 and WP_019575003.1 and WP_019577108.1 and WP_019577109.1.
- Acyl carrier protein + Malonyl-CoA ⇌ CoA + Malonyl-[acyl-carrier protein] in the cytosol. Malonyl-CoA-ACP transacylase (EC 2.3.1.86), encoded by WP_031255041.1 or (WP_019575021.1 and WP_031255041.1).
- Acetoacetyl-ACP + 14 H+ + 4 Malonyl-[acyl-carrier protein] + 10 NADPH → 4 Acyl carrier protein + 4 CO2 + Dodecanoyl-ACP (n-C12:0ACP) + 5 H2O + 10 NADP+ in the cytosol. Fatty acid biosynthesis (n-C12:0), encoded by WP_019573220.1 and WP_019575022.1 and WP_019576611.1 and WP_031255039.1.
- Acyl carrier protein + Acetyl-CoA ⇌ Acetyl-ACP + CoA in the cytosol. Acetyl-CoA ACP transacylase (EC 2.3.1.86), encoded by WP_031255039.1 or WP_031255043.1 or (WP_019575021.1 and WP_031255043.1).
- Acetyl-ACP + H+ + Malonyl-[acyl-carrier protein] → Acyl carrier protein + Acetoacetyl-ACP + CO2 in the cytosol. Beta-ketoacyl-ACP synthase (EC 2.3.1.86), encoded by WP_031255039.1 or WP_031255043.1.
- Acetoacetyl-ACP + 17 H+ + 5 Malonyl-[acyl-carrier protein] + 12 NADPH → 5 Acyl carrier protein + 5 CO2 + 6 H2O + Myristoyl-ACP (n-C14:0ACP) + 12 NADP+ in the cytosol. Fatty acid biosynthesis (n-C14:0), encoded by WP_019573220.1 and WP_019575022.1 and WP_019576611.1 and WP_031255039.1.
- Acetoacetyl-ACP + 20 H+ + 6 Malonyl-[acyl-carrier protein] + 14 NADPH → 6 Acyl carrier protein + 6 CO2 + 7 H2O + 14 NADP+ + Palmitoyl-ACP (n-C16:0ACP) in the cytosol. Fatty acid biosynthesis (n-C16:0), encoded by WP_019573220.1 and WP_019575022.1 and WP_019576611.1 and WP_031255039.1.
- Dodecanoyl-ACP (n-C12:0ACP) + 2 H+ + Malonyl-[acyl-carrier protein] + NADPH → (R)-3-Hydroxytetradecanoyl-[acyl-carrier protein] + Acyl carrier protein + CO2 + NADP+ in the cytosol. 3-hydroxy-myristoyl-ACP synthesis, encoded by WP_019575022.1 and WP_031255039.1.
- Acetyl-CoA + H+ + Malonyl-[acyl-carrier protein] → Acetoacetyl-ACP + CO2 + CoA in the cytosol. Beta-ketoacyl-ACP synthase (2) (EC 2.3.1.180), encoded by WP_031255039.1 or WP_031255043.1.
- H+ + Malonyl-[acyl-carrier protein] → Acetyl-ACP + CO2 in the cytosol. Malonyl-ACP decarboxylase (EC 4.1.1.87), encoded by WP_019573702.1 or WP_031255039.1 or WP_031255043.1.
- 3-Oxododecanoyl-CoA + CoA → Acetyl-CoA + Decanoyl-CoA (n-C10:0CoA) in the cytosol. Acetyl-CoA C-acyltransferase (decanoyl-CoA) (r) (EC 2.3.1.9), encoded by WP_019573511.1 or WP_019574175.1 or WP_019575237.1 or WP_019575698.1.
- 3-Oxododecanoyl-CoA + H+ + NADH ⇌ (S)-3-Hydroxydodecanoyl-CoA + NAD+ in the cytosol. 3-hydroxyacyl-CoA dehydrogenase (3-oxododecanoyl-CoA) (EC 1.1.1.35), encoded by WP_019574177.1 or WP_019577086.1 or WP_019577199.1.
- (S)-3-Hydroxydodecanoyl-CoA + NAD+ → 3-Oxododecanoyl-CoA + H+ + NADH in the cytosol. 3-hydroxyacyl-CoA dehydrogenase (3-oxododecanoyl-CoA) (EC 1.1.1.35), encoded by WP_019575323.1 or WP_019577086.1 or WP_019577645.1.
- 3-Oxooctadecanoyl-CoA + H+ + NADH ⇌ (S)-3-Hydroxyoctadecanoyl-CoA + NAD+ in the cytosol. 3-hydroxyacyl-CoA dehydrogenase (3-oxooctadecanoyl-CoA), peroxisomal (EC 1.1.1.35), encoded by WP_019577086.1 or WP_019577199.1.
- (S)-3-Hydroxyoctadecanoyl-CoA + NAD+ → 3-Oxooctadecanoyl-CoA + H+ + NADH in the cytosol. 3-hydroxyacyl-CoA dehydrogenase (3-oxooctadecanoyl-CoA) (EC 1.1.1.35), encoded by WP_019575323.1 or WP_019577086.1.